Organism: Trochodendron aralioides
Source: MapMan bin assignment (PLAZA 5.0)

Component (5):
TAR625G1207 TAR636G1518 TAR636G0211 TAR636G1994 TAR636G1363

GTPase component (1):
TAR622G1315

MapMan bin: Protein biosynthesis > mRNA quality control > NGD No-Go Decay > DOM34-HBS1 aberrant mRNA detection complex
Identifier: 17.3.3.1
Parent bin: Protein biosynthesis > mRNA quality control > NGD No-Go Decay
Child terms with annotated genes: Protein biosynthesis > mRNA quality control > NGD No-Go Decay > DOM34-HBS1 aberrant mRNA detection complex > component DOM34/LML1 (5); Protein biosynthesis > mRNA quality control > NGD No-Go Decay > DOM34-HBS1 aberrant mRNA detection complex > GTPase component HBS1/SPL33/SKI7 (1)
